A KEGG organism pathway
Organism: Aneurinibacillus uraniidurans (Prokaryotes > Bacteria > Bacilli > Aneurinibacillus)
The steps and any description are KEGG's general ones. This genome's genes are matched to them by orthology.
Only part of this genome's gene assignments is listed here.

## Reaction sequence 1 (genes listed for only part of it)
1) Pyruvate => (R)-2-Methylmalate. Reaction R07399.
2) (R)-2-Methylmalate <=> 2-Methylmaleate. (R)-2-Methylmalate <=> 2-Methylmaleate + H2O (R03896, EC 4.2.1.35). Catalysed by 3-isopropylmalate/(R)-2-methylmalate dehydratase large subunit: leuC (PO771_08405); 3-isopropylmalate/(R)-2-methylmalate dehydratase small subunit: leuD (PO771_08400).
3) 2-Methylmaleate <=> D-erythro-3-Methylmalate. 2-Methylmaleate + H2O <=> D-erythro-3-Methylmalate (R03898, EC 4.2.1.35). Catalysed by 3-isopropylmalate/(R)-2-methylmalate dehydratase large subunit: leuC; 3-isopropylmalate/(R)-2-methylmalate dehydratase small subunit: leuD.
4) D-erythro-3-Methylmalate <=> 2-Oxobutanoate. 2-Oxobutanoate + CO2 + NADH + H+ <=> D-erythro-3-Methylmalate + NAD+ (R00994, EC 1.1.1.85). Catalysed by 3-isopropylmalate dehydrogenase: leuB (PO771_03420).

## Further reactions
* Pyruvate => (S)-2-Acetolactate. (S)-2-Acetolactate + CO2 <=> 2 Pyruvate (R00226, EC 2.2.1.6). Catalysed by acetolactate synthase I/II/III large subunit: ilvB (PO771_03400), PO771_04380; acetolactate synthase I/III small subunit: ilvN (PO771_03405).
* Itaconate <=> Itaconyl-CoA. ATP + Itaconate + CoA <=> ADP + Orthophosphate + Itaconyl-CoA (R02404, EC 6.2.1.5). Catalysed by succinyl-CoA synthetase alpha subunit: sucD (PO771_06715); succinyl-CoA synthetase beta subunit: sucC (PO771_06710).

The pathway described above: C5-Branched dibasic acid metabolism - Aneurinibacillus uraniidurans
KEGG pathway aud00660
Class: Metabolism > Carbohydrate metabolism
